Isopentenyl diphosphate biosynthesis via DXP pathway in Actinomadura litoris

Class: Isoprenoid biosynthesis. Proteins placed by automatic annotation (unreviewed entries).

Sub-pathway: isopentenyl diphosphate from 1-deoxy-D-xylulose 5-phosphate
Step 1 of 6: 1-deoxy-D-xylulose-5-phosphate reductoisomerase (EC 1.1.1.267). Genes: dxr (GNZ18_35820, A0A7K1LBW9)
  2-C-methyl-D-erythritol 4-phosphate + NADP(+) = 1-deoxy-D-xylulose 5-phosphate + NADPH + H(+) [RHEA:13717]
Step 2 of 6: 2-C-methyl-D-erythritol 4-phosphate cytidylyltransferase (EC 2.7.7.60). Genes: ispD (GNZ18_27720, A0A7K1L7H1)
  2-C-methyl-D-erythritol 4-phosphate + CTP + H(+) = 4-CDP-2-C-methyl-D-erythritol + diphosphate [RHEA:13429]
Step 3 of 6: 4-(cytidine 5'-diphospho)-2-C-methyl-D-erythritol kinase (EC 2.7.1.148). Genes: ispE (GNZ18_25870, A0A7K1L731)
  4-CDP-2-C-methyl-D-erythritol + ATP = 4-CDP-2-C-methyl-D-erythritol 2-phosphate + ADP + H(+) [RHEA:18437]
Step 4 of 6: 2-C-methyl-D-erythritol 2,4-cyclodiphosphate synthase (EC 4.6.1.12). Genes: ispF (GNZ18_36790, A0A7K1LCR2)
  4-CDP-2-C-methyl-D-erythritol 2-phosphate = 2-C-methyl-D-erythritol 2,4-cyclic diphosphate + CMP [RHEA:23864]
Step 5 of 6: (E)-4-hydroxy-3-methylbut-2-enyl-diphosphate synthase (flavodoxin) (EC 1.17.7.3). Genes: ispG (GNZ18_06285, A0A7K1KVX9), ispG (GNZ18_35810, A0A7K1LCD2)
  (2E)-4-hydroxy-3-methylbut-2-enyl diphosphate + oxidized [flavodoxin] + H2O + 2 H(+) = 2-C-methyl-D-erythritol 2,4-cyclic diphosphate + reduced [flavodoxin] [RHEA:43604]
Step 6 of 6: 4-hydroxy-3-methylbut-2-enyl diphosphate reductase (EC 1.17.7.4). Genes: ispH (GNZ18_06295, A0A7K1KVX5), ispH (GNZ18_25315, A0A7K1L674)
  isopentenyl diphosphate + 2 oxidized [2Fe-2S]-[ferredoxin] + H2O = (2E)-4-hydroxy-3-methylbut-2-enyl diphosphate + 2 reduced [2Fe-2S]-[ferredoxin] + 2 H(+) [RHEA:24488]
  dimethylallyl diphosphate + 2 oxidized [2Fe-2S]-[ferredoxin] + H2O = (2E)-4-hydroxy-3-methylbut-2-enyl diphosphate + 2 reduced [2Fe-2S]-[ferredoxin] + 2 H(+) [RHEA:24825]
